Pathway: Glycerolipid metabolism - Deinococcus radiopugnans
KEGG pathway dsw00561
Organism: Deinococcus radiopugnans (Prokaryotes > Bacteria > Deinococcota > Deinococcus)
The steps and any description are KEGG's general ones. This genome's genes are matched to them by orthology.
Class: Metabolism > Lipid metabolism

## Reactions
1-Acyl-sn-glycerol 3-phosphate => Phosphatidate. Phosphatidate + CoA <=> 1-Acyl-sn-glycerol 3-phosphate + Acyl-CoA (R02241, EC 2.3.1.51). Catalysed by 1-acyl-sn-glycerol-3-phosphate acyltransferase: QR90_02400, QR90_14385, QR90_06970.
1-Acylglycerol => Glycerol. 1-Acylglycerol + H2O <=> Glycerol + Fatty acid (R01351, EC 3.1.1.23). Catalysed by acylglycerol lipase: QR90_11770.
Acyl phosphate + sn-Glycerol 3-phosphate => 1-Acyl-sn-glycerol 3-phosphate. Acyl phosphate + sn-Glycerol 3-phosphate <=> 1-Acyl-sn-glycerol 3-phosphate + Orthophosphate (R12241, EC 2.3.1.275). Catalysed by acyl phosphate:glycerol-3-phosphate acyltransferase: QR90_00290, QR90_03950.
1,2-Diacyl-sn-glycerol => 3-D-Glucosyl-1,2-diacylglycerol. UDP-glucose + 1,2-Diacyl-sn-glycerol <=> UDP + 3-D-Glucosyl-1,2-diacylglycerol (R02689, EC 2.4.1.315, 2.4.1.336). Catalysed by processive 1,2-diacylglycerol beta-glucosyltransferase: QR90_14040; 1,2-diacylglycerol 3-beta-glucosyltransferase: QR90_11965.
3-D-Glucosyl-1,2-diacylglycerol => Diglucosyldiacylglycerol. 3-D-Glucosyl-1,2-diacylglycerol + UDP-glucose <=> Diglucosyldiacylglycerol + UDP (R04377, EC 2.4.1.315). Catalysed by processive 1,2-diacylglycerol beta-glucosyltransferase: QR90_14040.
Digalactosyl-diacylglycerol => 1,2-Diacyl-3-beta-D-galactosyl-sn-glycerol. Digalactosyl-diacylglycerol + H2O <=> 1,2-Diacyl-3-beta-D-galactosyl-sn-glycerol + D-Galactose (R04470, EC 3.2.1.22). Catalysed by alpha-galactosidase: QR90_01655.
1,2-Diacyl-sn-glycerol => 1,2-Diacyl-3-alpha-D-glucosyl-sn-glycerol. UDP-glucose + 1,2-Diacyl-sn-glycerol <=> UDP + 1,2-Diacyl-3-alpha-D-glucosyl-sn-glycerol (R10850, EC 2.4.1.337). Catalysed by 1,2-diacylglycerol 3-alpha-glucosyltransferase: QR90_00770, QR90_08125.
D-Glyceraldehyde <=> D-Glycerate. D-Glyceraldehyde + NAD+ + H2O <=> D-Glycerate + NADH + H+ (R01752, EC 1.2.1.3). Catalysed by aldehyde dehydrogenase (NAD+): QR90_04100.
D-Glycerate => 2-Phospho-D-glycerate. D-Glycerate + ATP <=> 2-Phospho-D-glycerate + ADP (R08572, EC 2.7.1.165). Catalysed by glycerate 2-kinase: QR90_15585.
